Carbohydrate-active enzymes of one genome, by CAZy family (locus or protein name [GenBank protein]).
Glycoside Hydrolases (GH) in 12 proteins; GlycosylTransferases (GT) in 25 proteins; Carbohydrate Esterases (CE) in 1 proteins; Carbohydrate-Binding Modules (CBM) in 5 proteins

GH3 (3): ABUW22_11380 (fragment) [XCW80774.1]; ABUW22_11385 (NagZ) (fragment) [XCW80775.1]; ABUW22_15255 (NagZ) [XEC57860.1]
GH23 (3): ABUW22_01080 [XCW81305.1]; ABUW22_03745 [XCW81666.1]; ABUW22_15620 [XEC58094.1]
GH23+CBM50+CBM50 (1): ABUW22_13415 [XCW81031.1]
GH102 (1): ABUW22_06705 [XCW82066.1]
GH103 (1): ABUW22_12240 (MltB) [XCW80886.1]
GHnc (3): ABUW22_00230 [XCW81179.1]; ABUW22_14340 [XEC58320.1]; ABUW22_07095 [XCW82120.2]
GT2 (12): ABUW22_06965 [XCW82101.1]; ABUW22_07435 (fragment) [XCW80225.1]; ABUW22_10355 [XCW80611.2]; ABUW22_10350 [XCW80610.2]; ABUW22_07440 (fragment) [XCW80226.1]; ABUW22_06300 (fragment) [XCW82017.1]; ABUW22_10345 [XCW80609.2]; ABUW22_09895 [XCW80545.1]; ABUW22_13580 [XCW81052.1]; ABUW22_07445 (fragment) [XCW80227.1]; ABUW22_06295 [XCW82016.2]; ABUW22_14710 [XEC58518.1]
GT19 (2): ABUW22_08795 (fragment) [XCW80405.1]; ABUW22_14895 (LpxB) [XEC58598.1]
GT25 (3): ABUW22_06320 (fragment) [XCW82021.1]; ABUW22_06315 [XCW82020.2]; ABUW22_06305 [XCW82018.2]
GT28 (1): ABUW22_03870 (MurG) [XCW81682.1]
GT30 (1): ABUW22_03145 (WaaA) [XEC58241.1]
GT32 (1): ABUW22_06950 [XCW82100.1]
GT51 (2): ABUW22_02605 [XEC58203.1]; ABUW22_12030 (MtgA) [XCW80857.1]
GT104 (1): ABUW22_06005 (EarP) [XCW81979.1]
GT119 (2): ABUW22_13790 (RodA) [XEC58023.1]; ABUW22_03875 (FtsW) [XEC58292.1]
CE11 (1): ABUW22_07255 (LpxC) [XCW82142.2]
CBM50 (4): ABUW22_10865 [XCW80700.2]; ABUW22_08260 [XCW80334.1]; ABUW22_14835 [XEC58569.1]; ABUW22_08315 [XEC58575.1]

Name of this entry: Snodgrassella alvi Acer01.